EMBL GEMs Catenovulum agarivorans YM01: Transport
Organism: Catenovulum agarivorans YM01
51 reactions and 41 genes.
The model file names no subsystems; reactions are grouped by the subsystem or pathway that their identifiers have in BiGG, VMH, KEGG or MetaCyc, so a group may be only a fragment of its pathway.

1. 2 Phosphoglycolate transport inout via proton symport
   H+ [extracellular space] + 2-Phosphoglycolate [extracellular space] <=> 2-Phosphoglycolate [cytosol] + H+ [cytosol]

2. 5 Methylthio D ribose transport inout via proton symport
   5-Methylthio-D-ribose [extracellular space] + H+ [extracellular space] <=> 5-Methylthio-D-ribose [cytosol] + H+ [cytosol]

3. L-arabinose transport via proton symport
   L-Arabinose [extracellular space] + H+ [extracellular space] <=> L-Arabinose [cytosol] + H+ [cytosol]
   Genes: WP_016953937.1 or WP_016957565.1

4. L aspartate reversible transport via proton symport
   L-Aspartate [extracellular space] + H+ [extracellular space] <=> L-Aspartate [cytosol] + H+ [cytosol]
   Genes: WP_016954994.1

5. Cadminum transport out via antiport
   Cadmium [cytosol] + H+ [extracellular space] + Potassium [extracellular space] => H+ [cytosol] + Potassium [cytosol] + Cadmium [extracellular space]
   Genes: WP_016956607.1

6. Choline sulfate transport in via ABC system
   ATP [cytosol] + H2O [cytosol] + Choline sulfate [extracellular space] => ADP [cytosol] + H+ [cytosol] + Phosphate [cytosol] + Choline sulfate [cytosol]

7. Cobalt (Co+2) transport via diffusion (extracellular to cytoplasm)
   Co2+ [cytosol] <=> Co2+ [extracellular space]

8. D-alanine transport via proton symport
   D-Alanine [extracellular space] + H+ [extracellular space] <=> D-Alanine [cytosol] + H+ [cytosol]
   Genes: WP_026016668.1

9. Dextrin transport in via proton symport
   H+ [extracellular space] + Dextrin [extracellular space] => H+ [cytosol] + Dextrin [cytosol]

10. D-serine transport via proton symport
   H+ [extracellular space] + D-Serine [extracellular space] <=> H+ [cytosol] + D-Serine [cytosol]
   Genes: WP_026016668.1

11. Iron (II) transport via ABC system
   ATP [cytosol] + H2O [cytosol] + Fe2+ [extracellular space] => ADP [cytosol] + Fe2+ [cytosol] + H+ [cytosol] + Phosphate [cytosol]
   Genes: WP_016955500.1 or WP_016957181.1

12. Iron  III  dicitrate transport via ABC system
   ATP [cytosol] + H2O [cytosol] + 2 Citrate [extracellular space] + Fe3+ [extracellular space] => ADP [cytosol] + 2 Citrate [cytosol] + Fe3+ [cytosol] + H+ [cytosol] + Phosphate [cytosol]
   Genes: WP_016957178.1

13. D-fructose transport via PEP:Pyr PTS
   Phosphoenolpyruvate [cytosol] + D-Fructose [extracellular space] => D-Fructose 1-phosphate [cytosol] + Pyruvate [cytosol]
   Genes: WP_016954494.1 or (WP_016954494.1 and WP_016954496.1 and WP_016955261.1)

14. D-fructose transport in via proton symport (periplasm)
   D-Fructose [periplasm] + H+ [periplasm] => D-Fructose [cytosol] + H+ [cytosol]
   Genes: WP_016955204.1

15. D-galactonate transport via proton symport, reversible
   D-Galactonate [extracellular space] + H+ [extracellular space] <=> D-Galactonate [cytosol] + H+ [cytosol]
   Genes: WP_016957865.1

16. D galactose transport in via proton symport
   D-Galactose [extracellular space] + H+ [extracellular space] => D-Galactose [cytosol] + H+ [cytosol]
   Genes: WP_016957565.1

17. D-galacturonate transport via proton symport, reversible
   D-Galacturonate [extracellular space] + H+ [extracellular space] <=> D-Galacturonate [cytosol] + H+ [cytosol]
   Genes: WP_016954247.1

18. D-glucuronate transport via proton symport, reversible
   D-Glucuronate [extracellular space] + H+ [extracellular space] <=> D-Glucuronate [cytosol] + H+ [cytosol]
   Genes: WP_016954247.1

19. Glucan transport via ATP transporter
   ATP [cytosol] + H2O [cytosol] + Beta-1,3/1,4-glucan (Barley, n=6, Glc beta1->3,4 Glc) [extracellular space] => ADP [cytosol] + H+ [cytosol] + Phosphate [cytosol] + Beta-1,3/1,4-glucan (Barley, n=6, Glc beta1->3,4 Glc) [cytosol]

20. Glucan transport via ATP transporter
   ATP [cytosol] + H2O [cytosol] + Beta-1,3/1,4-glucan (Barley, n=4, Glc beta1->3,4 Glc) [extracellular space] => ADP [cytosol] + H+ [cytosol] + Phosphate [cytosol] + Beta-1,3/1,4-glucan (Barley, n=4, Glc beta1->3,4 Glc) [cytosol]

21. L glutamate transport via proton symport  reversible
   L-Glutamate [extracellular space] + H+ [extracellular space] <=> L-Glutamate [cytosol] + H+ [cytosol]
   Genes: WP_016954994.1

22. Glycine betaine transport via proton symport, reversible
   Glycine betaine [extracellular space] + H+ [extracellular space] <=> Glycine betaine [cytosol] + H+ [cytosol]

23. Hexadecanoate transport via proton symport
   H+ [periplasm] + Hexadecanoate (n-C16:0) [periplasm] => H+ [cytosol] + Hexadecanoate (n-C16:0) [cytosol]
   Genes: WP_016955835.1

24. Inositol transport in via proton symport
   H+ [extracellular space] + Myo-Inositol [extracellular space] <=> H+ [cytosol] + Myo-Inositol [cytosol]

25. Potassium transport via uniport (facilitated diffusion)
   Potassium [extracellular space] => Potassium [cytosol]
   Genes: WP_016954056.1

26. Laminoribiose transport via ABC-transporter
   ATP [cytosol] + H2O [cytosol] + Laminaribiose [extracellular space] => ADP [cytosol] + H+ [cytosol] + Phosphate [cytosol] + Laminaribiose [cytosol]

27. L lysine transport out via proton antiport reversible
   L-Lysine [cytosol] + H+ [extracellular space] => H+ [cytosol] + L-Lysine [extracellular space]
   Genes: WP_016956227.1

28. MALTHPabc
   ATP [cytosol] + H2O [cytosol] + Maltoheptaose [extracellular space] => ADP [cytosol] + H+ [cytosol] + Maltoheptaose [cytosol] + Phosphate [cytosol]

29. D-mannose transport via PEP:Pyr PTS
   Phosphoenolpyruvate [cytosol] + D-Mannose [extracellular space] => D-Mannose 6-phosphate [cytosol] + Pyruvate [cytosol]
   Genes: WP_016954494.1 and WP_016954496.1 and WP_016955261.1

30. Magnesium transport in/out via permease (no H+)
   Magnesium [extracellular space] => Magnesium [cytosol]
   Genes: WP_016954497.1

31. NADH: quinone oxidoreductas, NQR-type
   4 H+ [cytosol] + Sodium [cytosol] + NADH [cytosol] + Ubiquinone-8 [cytosol] => NAD+ [cytosol] + Ubiquinol-8 [cytosol] + 3 H+ [periplasm] + Sodium [periplasm]
   Genes: WP_016957804.1 and WP_016957805.1 and WP_016957806.1 and WP_016957807.1 and WP_016957808.1 and WP_016957809.1

32. Ammonia ireversible transport (periplasm)
   H+ [periplasm] + Ammonium [periplasm] => H+ [cytosol] + Ammonium [cytosol]
   Genes: WP_016956946.1 or WP_016957326.1

33. Nickel transport via ABC system, EC 3.6.3.24
   ATP [cytosol] + H2O [cytosol] + Nickel [extracellular space] => ADP [cytosol] + H+ [cytosol] + Nickel [cytosol] + Phosphate [cytosol]

34. O-antigen unit (O5) translocase
   H+ [periplasm] + Undecaprenyl diphosphate galactose-rhamnose-mannose-abequose-acetyl [cytosol] => H+ [cytosol] + Undecaprenyl diphosphate galactose-rhamnose-mannose-abequose-acetyl [periplasm]

35. O-antigen unit (O5) translocase
   Undecaprenyl diphosphate galactose-rhamnose-mannose-abequose-acetyl [periplasm] => Undecaprenyl diphosphate galactose-rhamnose-mannose-abequose-acetyl [extracellular space]

36. Octadecanoate transport via proton symport
   H+ [periplasm] + Octadecanoate (n-C18:0) [periplasm] => H+ [cytosol] + Octadecanoate (n-C18:0) [cytosol]
   Genes: WP_016954826.1

37. Octadecenoate transport via proton symport
   H+ [periplasm] + Octadecenoate (n-C18:1) [periplasm] => H+ [cytosol] + Octadecenoate (n-C18:1) [cytosol]
   Genes: WP_016954826.1

38. Putrescine transport via ABC system, EC 3.6.3.31
   ATP [cytosol] + H2O [cytosol] + Putrescine [extracellular space] => ADP [cytosol] + H+ [cytosol] + Phosphate [cytosol] + Putrescine [cytosol]
   Genes: WP_016954584.1 and WP_016954585.1 and WP_016954586.1 and WP_016954587.1

39. Agmatine/putrescine antiporter (periplasm)
   Putrescine [cytosol] + Agmatine [periplasm] <=> Agmatine [cytosol] + Putrescine [periplasm]
   Genes: WP_016954303.1

40. Raffinose transport in via proton symport
   H+ [extracellular space] + Raffinose [extracellular space] => H+ [cytosol] + Raffinose [cytosol]

41. Ferredoxin:NAD oxidoreductase ( 2 protons traslocation)
   3 H+ [cytosol] + NAD+ [cytosol] + Ferredoxin (reduced form 4:2) [cytosol] => NADH [cytosol] + 2 H+ [extracellular space] + Ferredoxin (oxidized form 4:2) [cytosol]
   Genes: WP_016955714.1 and WP_016955715.1 and WP_016955716.1 and WP_016955717.1 and WP_016955718.1 and WP_016955719.1

42. Sulfate transport in via proton symport
   H+ [extracellular space] + Sulfate [extracellular space] => H+ [cytosol] + Sulfate [cytosol]
   Genes: WP_016954054.1

43. Spermidine transport via ABC system, EC 3.6.3.31
   ATP [cytosol] + H2O [cytosol] + Spermidine [extracellular space] => ADP [cytosol] + H+ [cytosol] + Phosphate [cytosol] + Spermidine [cytosol]
   Genes: WP_016954584.1 and WP_016954585.1 and WP_016954586.1 and WP_016954587.1

44. Sulfur diffusion
   Sulfur [extracellular space] <=> Sulfur [cytosol]
   Genes: none (spontaneous)

45. Tartrate/succinate antiporter
   Succinate [cytosol] + L-tartrate [extracellular space] <=> L-tartrate [cytosol] + Succinate [extracellular space]
   Genes: WP_016954405.1

46. Trehalose transport via PEP:Pyr PTS, EC 2.7.1.69
   Phosphoenolpyruvate [cytosol] + Trehalose [extracellular space] => Pyruvate [cytosol] + Alpha,alpha'-Trehalose 6-phosphate [cytosol]

47. Xylotriose ABC transport
   ATP [cytosol] + H2O [cytosol] + Xylotriose [extracellular space] => ADP [cytosol] + H+ [cytosol] + Phosphate [cytosol] + Xylotriose [cytosol]

48. Oligo-xylan ABC transport
   ATP [cytosol] + H2O [cytosol] + Xylan (4 backbone units, 1 glcur side chain) [extracellular space] => ADP [cytosol] + H+ [cytosol] + Phosphate [cytosol] + Xylan (4 backbone units, 1 glcur side chain) [cytosol]

49. Xylobiose ABC transport
   ATP [cytosol] + H2O [cytosol] + Xylobiose [extracellular space] => ADP [cytosol] + H+ [cytosol] + Phosphate [cytosol] + Xylobiose [cytosol]

50. D-xylose transport in via proton symport
   H+ [extracellular space] + D-Xylose [extracellular space] => H+ [cytosol] + D-Xylose [cytosol]
   Genes: WP_016953896.1 or WP_016957565.1

51. Zinc transport out via antiport
   Zinc [cytosol] + H+ [extracellular space] + Potassium [extracellular space] => H+ [cytosol] + Potassium [cytosol] + Zinc [extracellular space]
   Genes: WP_016956607.1

Genes: WP_016954303.1, WP_016953937.1, WP_016957565.1, WP_016954994.1, WP_016956607.1, WP_026016668.1, WP_016955500.1, WP_016957181.1, WP_016957178.1, WP_016954494.1, WP_016954496.1, WP_016955261.1, WP_016955204.1, WP_016957865.1, WP_016954247.1, WP_016955835.1, WP_016954056.1, WP_016956227.1, WP_016954497.1, WP_016957804.1, WP_016957805.1, WP_016957806.1, WP_016957807.1, WP_016957808.1, WP_016957809.1, WP_016956946.1, WP_016957326.1, WP_016954826.1, WP_016954584.1, WP_016954585.1, WP_016954586.1, WP_016954587.1, WP_016955714.1, WP_016955715.1, WP_016955716.1, WP_016955717.1, WP_016955718.1, WP_016955719.1, WP_016954054.1, WP_016954405.1, WP_016953896.1